One carbon pool by folate in unclassified Blautia (metagenomic species pangenome msp_0756)
Subsystem of Gut microbiome atlas model msp_0756, a genome-scale metabolic model of unclassified Blautia (metagenomic species pangenome msp_0756). It holds 14 reactions.
The model file names no subsystems; reactions are grouped by the subsystem or pathway that their identifiers have in BiGG, VMH, KEGG or MetaCyc, so a group may be only a fragment of its pathway.

1. 5,6,7,8-Tetrahydrofolate:NAD+ oxidoreductase, EC 1.5.1.3
   NADH + H+ + Dihydrofolate → NAD + Tetrahydrofolate  (cytosol)

2. Formate:tetrahydrofolate ligase (ADP-forming), EC 3.5.4.9, 6.3.4.3
   ATP + Formate + Tetrahydrofolate → ADP + Phosphate + 10-Formyltetrahydrofolate  (cytosol)

3. 5,10-Methenyltetrahydrofolate 5-hydrolase(decyclizing), EC 3.5.4.9, 6.3.4.3
   H2O + 5-10-Methenyltetrahydrofolate ⇌ H+ + 10-Formyltetrahydrofolate  (cytosol)

4. 10-Formyltetrahydrofolate:L-methionyl-tRNA N-formyltransferase, EC 2.1.2.9
   10-Formyltetrahydrofolate + L-Methionyl-tRNA → H+ + Tetrahydrofolate + N-Formylmethionyl-tRNA  (cytosol)

5. dihydrofolate reductase, EC 1.5.1.3
   2 NADP + Tetrahydrofolate → 2 NADPH + 2 H+ + Folate  (cytosol)

6. 5,6,7,8-Tetrahydrofolate:NAD+ oxidoreductase, EC 1.5.1.3
   2 NAD + Tetrahydrofolate ⇌ 2 NADH + 2 H+ + Folate  (cytosol)

7. 5,6,7,8-Tetrahydrofolate:NADP+ oxidoreductase, EC 1.5.1.3
   NADPH + H+ + Dihydrofolate → NADP + Tetrahydrofolate  (cytosol)

8. 5,10-methylenetetrahydrofolate:NADP+ oxidoreductase, EC 1.5.1.5
   NADP + 5-10-Methylenetetrahydrofolate ⇌ NADPH + 5-10-Methenyltetrahydrofolate  (cytosol)

9. rxn03005, EC 2.1.2.2
   H2O + 5-10-Methenyltetrahydrofolate + GAR → 2 H+ + Tetrahydrofolate + N-Formyl-GAR  (cytosol)

10. 5-methyltetrahydrofolate:NADP+ oxidoreductase, EC 1.5.1.20, 1.7.99.5
   NADPH + H+ + 5-10-Methylenetetrahydrofolate → NADP + 5-Methyltetrahydrofolate  (cytosol)

11. Dihydrofolate:NAD+ oxidoreductase, EC 1.5.1.3
   NAD + Dihydrofolate → NADH + H+ + Folate  (cytosol)

12. Dihydrofolate:NADP+ oxidoreductase, EC 1.5.1.3
   NADP + Dihydrofolate → NADPH + H+ + Folate  (cytosol)

13. 5-Formyltetrahydrofolate cyclo-ligase (ADP-forming), EC 6.3.3.2
   ATP + 5-Formyltetrahydrofolate → ADP + Phosphate + 5-10-Methenyltetrahydrofolate  (cytosol)

14. 5-methyltetrahydrofolate:NAD+ oxidoreductase, EC 1.5.1.20
   NADH + H+ + 5-10-Methylenetetrahydrofolate → NAD + 5-Methyltetrahydrofolate  (cytosol)